Organism: Pseudoprevotella muciniphila. Proteins placed by automatic annotation (unreviewed entries).

Sub-pathway: UDP-alpha-D-glucuronate from UDP-alpha-D-glucose
Step 1 of 1: UDP-glucose 6-dehydrogenase (EC 1.1.1.22). Genes: C7Y71_004750 (A0A5P8E625)
  UDP-alpha-D-glucose + 2 NAD(+) + H2O = UDP-alpha-D-glucuronate + 2 NADH + 3 H(+) [RHEA:23596]

Pathway: UDP-alpha-D-glucuronate biosynthesis (nucleotide-sugar biosynthesis) in Pseudoprevotella muciniphila.
